L-homocysteine biosynthesis in Acidisarcina polymorpha

Class: Amino-acid biosynthesis. Proteins placed by automatic annotation (unreviewed entries).

Sub-pathway: L-homocysteine from S-adenosyl-L-homocysteine
Step 1 of 1: adenosylhomocysteinase (EC 3.13.2.1). Genes: ahcY (ACPOL_1563, A0A2Z5FVI8)
  S-adenosyl-L-homocysteine + H2O = L-homocysteine + adenosine [RHEA:21708]
